Ubiquinone biosynthesis in Thioalkalivibrio versutus

Class: Cofactor biosynthesis. Proteins placed by automatic annotation (unreviewed entries).

Member: 4-hydroxybenzoate polyprenyltransferase (EC 2.5.1.39). Genes: ubiA (TVD_12330, A0A0G3G5G1)
  all-trans-octaprenyl diphosphate + 4-hydroxybenzoate = 4-hydroxy-3-(all-trans-octaprenyl)benzoate + diphosphate [RHEA:27782]
Member: 2-methoxy-6-polyprenyl-1,4-benzoquinol methylase (EC 2.1.1.201); demethylmenaquinone methyltransferase (EC 2.1.1.163). Genes: ubiE (TVD_13115, A0A0G3G4S3)
  a 2-methoxy-6-(all-trans-polyprenyl)benzene-1,4-diol + S-adenosyl-L-methionine = a 5-methoxy-2-methyl-3-(all-trans-polyprenyl)benzene-1,4-diol + S-adenosyl-L-homocysteine + H(+) [RHEA:28286]
  a 2-demethylmenaquinol + S-adenosyl-L-methionine = a menaquinol + S-adenosyl-L-homocysteine + H(+) [RHEA:42640]
Member: 4-hydroxy-3-polyprenylbenzoate decarboxylase (EC 4.1.1.98). Genes: ubiD (TVD_13460, A0A0G3G4Y6)
  a 4-hydroxy-3-(all-trans-polyprenyl)benzoate + H(+) = a 2-(all-trans-polyprenyl)phenol + CO2 [RHEA:41680]
Member: 3-demethylubiquinol 3-O-methyltransferase (EC 2.1.1.64); 2-polyprenyl-6-hydroxyphenol methylase (EC 2.1.1.222). Genes: ubiG (TVD_07335, A0A0G3G1W5)
  a 3-demethylubiquinol + S-adenosyl-L-methionine = a ubiquinol + S-adenosyl-L-homocysteine + H(+) [RHEA:44380]
  a 3-(all-trans-polyprenyl)benzene-1,2-diol + S-adenosyl-L-methionine = a 2-methoxy-6-(all-trans-polyprenyl)phenol + S-adenosyl-L-homocysteine + H(+) [RHEA:31411]
Member: 3-demethoxyubiquinol 3-hydroxylase (EC 1.14.99.60). Genes: coq7 (TVD_12465, A0A0G3G9D1)
  a 5-methoxy-2-methyl-3-(all-trans-polyprenyl)benzene-1,4-diol + AH2 + O2 = a 3-demethylubiquinol + A + H2O [RHEA:50908]
Other members. Genes: TVD_09970 (A0A0G3G386), ubiK (TVD_12890, A0A0G3G4N7), TVD_09965 (A0A0G3G856), ubiB (TVD_13125, A0A0G3G9M3), ubiJ (TVD_13120, A0A0G3GBP2)
